Pathway: Protein processing in endoplasmic reticulum - Sulfurimonas paralvinellae
KEGG pathway spal04141
Organism: Sulfurimonas paralvinellae (Prokaryotes > Bacteria > Campylobacterota > Sulfurimonas)
Projected from a reference pathway through KEGG orthologs, so not all of it need apply to this organism.
Class: Genetic Information Processing > Folding, sorting and degradation

The endoplasmic reticulum (ER) is a subcellular organelle where proteins are folded with the help of lumenal chaperones. Newly synthesized peptides enter the ER via the sec61 pore and are glycosylated. Correctly folded proteins are packaged into transport vesicles that shuttle them to the Golgi complex. Misfolded proteins are retained within the ER lumen in complex with molecular chaperones. Proteins that are terminally misfolded bind to BiP and are directed toward degradation through the proteasome in a process called ER-associated degradation (ERAD). Accumulation of misfolded proteins in the ER causes ER stress and activates a signaling pathway called the unfolded protein response (UPR). In certain severe situations, however, the protective mechanisms activated by the UPR are not sufficient to restore normal ER function and cells die by apoptosis.

Genes:
* htpG (FM071_06540): molecular chaperone HtpG [K04079]
* FM071_01030: Hsp20/alpha crystallin family protein [K13993]
* FM071_01035: Hsp20/alpha crystallin family protein [K13993]
* FM071_01040: Hsp20/alpha crystallin family protein [K13993]
